One subsystem of EMBL GEMs Bacillus dielmoensis, a genome-scale metabolic model of Bacillus dielmoensis: 13 reactions and 8 genes.
The model file names no subsystems; reactions are grouped by the subsystem or pathway that their identifiers have in BiGG, VMH, KEGG or MetaCyc, so a group may be only a fragment of its pathway.

reaction | equation | compartment | EC | gene rule | PMID
3  nucleotidase  3  AMP | H2O + 3'-AMP -> Adenosine + Phosphate | cytosol | 3.1.3.6 | WP_042462621.1 | -
3  nucleotidase  3  UMP | H2O + 3'-UMP -> Phosphate + Uridine | cytosol | 3.1.3.6 | WP_042462621.1 | -
3  nucleotidase  3  cMP | H2O + 3'-cmp -> Cytidine + Phosphate | cytosol | 3.1.3.6 | WP_042462621.1 | -
3  nucleotidase  guanosine 3  phosphate | H2O + 3'-GMP -> Guanosine + Phosphate | cytosol | 3.1.3.6 | WP_042462621.1 | -
Deoxycytidine kinase | ATP + Deoxycytidine -> ADP + DCMP + H+ | cytosol | 2.7.1.145, 2.7.1.213, 2.7.1.74 | WP_042453768.1 | -
Deoxyinosine kinase | ATP + Deoxyinosine -> ADP + DIMP | cytosol | - | WP_042453770.1 | -
NAD kinase  GTP | GTP + NAD+ -> GDP + H+ + NADP+ | cytosol | 2.7.1.23 | WP_042455327.1 | -
NAD kinase  dATP | DATP + NAD+ -> DADP + H+ + NADP+ | cytosol | 2.7.1.23 | WP_042455327.1 | -
NAD kinase  dGTP | DGTP + NAD+ -> DGDP + H+ + NADP+ | cytosol | 2.7.1.23 | WP_042455327.1 | -
NAD kinase  dCTP | DCTP + NAD+ -> DCDP + H+ + NADP+ | cytosol | 2.7.1.23 | WP_042455327.1 | -
NAD kinase  dTTP | DTTP + NAD+ -> DTDP + H+ + NADP+ | cytosol | 2.7.1.23 | WP_042455327.1 | -
Phosphoribosylformylglycinamidine synthase | ATP + N2-Formyl-N1-(5-phospho-D-ribosyl)glycinamide + L-Glutamine + H2O -> ADP + 2-(Formamido)-N1-(5-phospho-D-ribosyl)acetamidine + L-Glutamate + 2 H+ + Phosphate | cytosol | 6.3.5.3 | WP_042454763.1 and WP_042454765.1 and WP_042454766.1 | -
Phosphoribosylaminoimidazole synthetase | ATP + 2-(Formamido)-N1-(5-phospho-D-ribosyl)acetamidine -> ADP + 5-amino-1-(5-phospho-D-ribosyl)imidazole + H+ + Phosphate | cytosol | 6.3.3.1 | WP_042454771.1 | -

Genes: WP_042462621.1, WP_042453768.1, WP_042453770.1, WP_042455327.1, WP_042454771.1, WP_042454763.1, WP_042454765.1, WP_042454766.1

Subsystem: Nucleotides and nucleic acids